MapMan bin: Protein homeostasis > ubiquitin-proteasome system > ubiquitin-fold protein conjugation > ubiquitin conjugation (ubiquitylation) > ubiquitin-ligase E3 activities > U-Box E3 ligase activities
Species: Oryza brachyantha
Database: MapMan bin assignment (PLAZA 5.0)
Identifier: 19.2.2.1.4.2
Parent bin: Protein homeostasis > ubiquitin-proteasome system > ubiquitin-fold protein conjugation > ubiquitin conjugation (ubiquitylation) > ubiquitin-ligase E3 activities
Child terms with annotated genes: Protein homeostasis > ubiquitin-proteasome system > ubiquitin-fold protein conjugation > ubiquitin conjugation (ubiquitylation) > ubiquitin-ligase E3 activities > U-Box E3 ligase activities > group-II ligase (19); Protein homeostasis > ubiquitin-proteasome system > ubiquitin-fold protein conjugation > ubiquitin conjugation (ubiquitylation) > ubiquitin-ligase E3 activities > U-Box E3 ligase activities > group-III ligase (5); Protein homeostasis > ubiquitin-proteasome system > ubiquitin-fold protein conjugation > ubiquitin conjugation (ubiquitylation) > ubiquitin-ligase E3 activities > U-Box E3 ligase activities > bifunctional co-chaperone and E3 ubiquitin ligase (CHIP) (2)

Protein homeostasis > ubiquitin-proteasome system > ubiquitin-fold protein conjugation > ubiquitin conjugation (ubiquitylation) > ubiquitin-ligase E3 activities > U-Box E3 ligase activities > group-II ligase (19):
LOC102716272, LOC102713450, LOC102718276, OB12G23180, OB06G19830, LOC102721087, LOC102707178, LOC102699354, OB02G38410, OB02G24970, LOC102701076, LOC102711775, OB04G24180, LOC102712869, LOC102706534, LOC102714576, OB03G35800, OB01G44350, OB01G52940

Protein homeostasis > ubiquitin-proteasome system > ubiquitin-fold protein conjugation > ubiquitin conjugation (ubiquitylation) > ubiquitin-ligase E3 activities > U-Box E3 ligase activities > group-III ligase (5):
LOC102714627, LOC102715733, LOC102721158, OB02G35760, OB04G37280

Protein homeostasis > ubiquitin-proteasome system > ubiquitin-fold protein conjugation > ubiquitin conjugation (ubiquitylation) > ubiquitin-ligase E3 activities > U-Box E3 ligase activities > bifunctional co-chaperone and E3 ubiquitin ligase (CHIP) (2):
OB08G11160, OB05G10410
